# Protein biosynthesis > ribosome biogenesis > rRNA biosynthesis > rRNA transcription > rDNA transcriptional regulator (NOF1)

Organism: Secale cereale
Source: MapMan bin assignment (PLAZA 5.0)

Genes assigned to this bin (1):
- GWHGASIY037162

Identifier: 17.1.1.1.2
Parent bin: Protein biosynthesis > ribosome biogenesis > rRNA biosynthesis > rRNA transcription
